Urea degradation in Brassica rapa

Class: Nitrogen metabolism. Proteins placed by automatic annotation (unreviewed entries).

Sub-pathway: CO(2) and NH(3) from urea (urease route)
Step 1 of 1: urease (EC 3.5.1.5). Genes: Bra033992 (M4EYV0), BRAPAZ1V2_A02P19410.2 (A0A3P6AUM3)
  urea + 2 H2O + H(+) = hydrogencarbonate + 2 NH4(+) [RHEA:20557]
